Organism: Marchantia polymorpha
Source: MapMan bin assignment (PLAZA 5.0)

Genes assigned to this bin (2):
- Mapoly0018s0002
- MapolyY_B0007

MapMan bin: Phytohormone action > brassinosteroid > perception and signal transduction > protein phosphatase (BSU/BSL)
Identifier: 11.3.2.2
Parent bin: Phytohormone action > brassinosteroid > perception and signal transduction
